One subsystem of EMBL GEMs Desulfurobacterium thermolithotrophum DSM 11699, a genome-scale metabolic model of Desulfurobacterium thermolithotrophum DSM 11699: 99 reactions and 26 genes.
The model file names no subsystems; reactions are grouped by the subsystem or pathway that their identifiers have in BiGG, VMH, KEGG or MetaCyc, so a group may be only a fragment of its pathway.

- Acetoacetyl-ACP + H+ + NADPH ⇌ (3R)-3-Hydroxyacyl-[acyl-carrier protein] + NADP+ in the cytosol. 3-oxoacyl-[acyl-carrier-protein] reductase (n-C4:0) (EC 1.1.1.100), encoded by WP_013638607.1.
- (3R)-3-Hydroxyacyl-[acyl-carrier protein] → But-2-enoyl-[acyl-carrier protein] + H2O in the cytosol. 3-hydroxyacyl-[acyl-carrier-protein] dehydratase (n-C4:0) (EC 4.2.1.58), encoded by WP_041737712.1.
- But-2-enoyl-[acyl-carrier protein] + H+ + NADH → Butyryl-ACP (n-C4:0ACP) + NAD+ in the cytosol. Enoyl-[acyl-carrier-protein] reductase (NADH) (n-C4:0) (EC 2.3.1.-), encoded by WP_013638474.1.
- Butyryl-ACP (n-C4:0ACP) + H+ + Malonyl-[acyl-carrier protein] → 3-Oxohexanoyl-[acyl-carrier protein] + Acyl carrier protein + CO2 in the cytosol. 3-oxoacyl-[acyl-carrier-protein] synthase (n-C6:0) (EC 2.3.1.86), encoded by WP_013638169.1 or WP_013638475.1.
- 3-Oxohexanoyl-[acyl-carrier protein] + H+ + NADPH ⇌ (R)-3-Hydroxyhexanoyl-[acyl-carrier protein] + NADP+ in the cytosol. 3-oxoacyl-[acyl-carrier-protein] reductase (n-C6:0) (EC 2.3.1.86), encoded by WP_013638607.1.
- (R)-3-Hydroxyhexanoyl-[acyl-carrier protein] → H2O + Trans-Hex-2-enoyl-[acyl-carrier protein] in the cytosol. 3-hydroxyacyl-[acyl-carrier-protein] dehydratase (n-C6:0) (EC 4.2.1.59), encoded by WP_041737712.1.
- H+ + NADH + Trans-Hex-2-enoyl-[acyl-carrier protein] → Hexanoyl-ACP (n-C6:0ACP) + NAD+ in the cytosol. Enoyl-[acyl-carrier-protein] reductase (NADH) (n-C6:0) (EC 2.3.1.-), encoded by WP_013638474.1.
- H+ + Hexanoyl-ACP (n-C6:0ACP) + Malonyl-[acyl-carrier protein] → 3-Oxooctanoyl-[acyl-carrier protein] + Acyl carrier protein + CO2 in the cytosol. 3-oxoacyl-[acyl-carrier-protein] synthase (n-C8:0) (EC 2.3.1.86), encoded by WP_013638169.1 or WP_013638475.1.
- 3-Oxooctanoyl-[acyl-carrier protein] + H+ + NADPH ⇌ (R)-3-Hydroxyoctanoyl-[acyl-carrier protein] + NADP+ in the cytosol. 3-oxoacyl-[acyl-carrier-protein] reductase (n-C8:0) (EC 2.3.1.86), encoded by WP_013638607.1.
- (R)-3-Hydroxyoctanoyl-[acyl-carrier protein] → H2O + Trans-Oct-2-enoyl-[acyl-carrier protein] in the cytosol. 3-hydroxyacyl-[acyl-carrier-protein] dehydratase (n-C8:0) (EC 4.2.1.59), encoded by WP_041737712.1.
- H+ + NADH + Trans-Oct-2-enoyl-[acyl-carrier protein] → NAD+ + Octanoyl-ACP (n-C8:0ACP) in the cytosol. Enoyl-[acyl-carrier-protein] reductase (NADH) (n-C8:0) (EC 2.3.1.-), encoded by WP_013638474.1.
- H+ + Malonyl-[acyl-carrier protein] + Octanoyl-ACP (n-C8:0ACP) → 3-Oxodecanoyl-[acyl-carrier protein] + Acyl carrier protein + CO2 in the cytosol. 3-oxoacyl-[acyl-carrier-protein] synthase (n-C10:0) (EC 2.3.1.86), encoded by WP_013638169.1 or WP_013638475.1.
- 3-Oxodecanoyl-[acyl-carrier protein] + H+ + NADPH ⇌ (R)-3-Hydroxydecanoyl-[acyl-carrier protein] + NADP+ in the cytosol. 3-oxoacyl-[acyl-carrier-protein] reductase (n-C10:0) (EC 2.3.1.86), encoded by WP_013638607.1.
- (R)-3-Hydroxydecanoyl-[acyl-carrier protein] → H2O + Trans-Dec-2-enoyl-[acyl-carrier protein] in the cytosol. 3-hydroxyacyl-[acyl-carrier-protein] dehydratase (n-C10:0) (EC 4.2.1.59), encoded by WP_041737712.1.
- H+ + NADH + Trans-Dec-2-enoyl-[acyl-carrier protein] → Decanoyl-ACP (n-C10:0ACP) + NAD+ in the cytosol. Enoyl-[acyl-carrier-protein] reductase (NADH) (n-C10:0) (EC 2.3.1.-), encoded by WP_013638474.1.
- Decanoyl-ACP (n-C10:0ACP) + H+ + Malonyl-[acyl-carrier protein] → 3-Oxododecanoyl-[acyl-carrier protein] + Acyl carrier protein + CO2 in the cytosol. 3-oxoacyl-[acyl-carrier-protein] synthase (n-C12:0) (EC 2.3.1.86), encoded by WP_013638169.1 or WP_013638475.1.
- 3-Oxododecanoyl-[acyl-carrier protein] + H+ + NADPH ⇌ (R)-3-Hydroxydodecanoyl-[acyl-carrier protein] + NADP+ in the cytosol. 3-oxoacyl-[acyl-carrier-protein] reductase (n-C12:0) (EC 2.3.1.86), encoded by WP_013638607.1.
- (R)-3-Hydroxydodecanoyl-[acyl-carrier protein] → H2O + Trans-Dodec-2-enoyl-[acyl-carrier protein] in the cytosol. 3-hydroxyacyl-[acyl-carrier-protein] dehydratase (n-C12:0) (EC 4.2.1.59), encoded by WP_041737712.1.
- H+ + NADH + Trans-Dodec-2-enoyl-[acyl-carrier protein] → Dodecanoyl-ACP (n-C12:0ACP) + NAD+ in the cytosol. Enoyl-[acyl-carrier-protein] reductase (NADH) (n-C12:0) (EC 2.3.1.-), encoded by WP_013638474.1.
- Dodecanoyl-ACP (n-C12:0ACP) + H+ + Malonyl-[acyl-carrier protein] → 3-Oxotetradecanoyl-[acyl-carrier protein] + Acyl carrier protein + CO2 in the cytosol. 3-oxoacyl-[acyl-carrier-protein] synthase (n-C14:0) (EC 2.3.1.86), encoded by WP_013638169.1 or WP_013638475.1.
- 3-Oxotetradecanoyl-[acyl-carrier protein] + H+ + NADPH ⇌ (R)-3-Hydroxytetradecanoyl-[acyl-carrier protein] + NADP+ in the cytosol. 3-oxoacyl-[acyl-carrier-protein] reductase (n-C14:0) (EC 2.3.1.86), encoded by WP_013638607.1.
- (R)-3-Hydroxytetradecanoyl-[acyl-carrier protein] → H2O + Trans-Tetradec-2-enoyl-[acyl-carrier protein] in the cytosol. 3-hydroxyacyl-[acyl-carrier-protein] dehydratase (n-C14:0) (EC 4.2.1.59), encoded by WP_041737712.1.
- H+ + NADH + Trans-Tetradec-2-enoyl-[acyl-carrier protein] → Myristoyl-ACP (n-C14:0ACP) + NAD+ in the cytosol. Enoyl-[acyl-carrier-protein] reductase (NADH) (n-C14:0) (EC 2.3.1.-), encoded by WP_013638474.1.
- H+ + Malonyl-[acyl-carrier protein] + Myristoyl-ACP (n-C14:0ACP) → 3-Oxohexadecanoyl-[acyl-carrier protein] + Acyl carrier protein + CO2 in the cytosol. 3-oxoacyl-[acyl-carrier-protein] synthase (n-C16:0) (EC 2.3.1.86), encoded by WP_013638169.1 or WP_013638475.1.
- 3-Oxohexadecanoyl-[acyl-carrier protein] + H+ + NADPH ⇌ R-3-hydroxypalmitoyl-[acyl-carrier protein] + NADP+ in the cytosol. 3-oxoacyl-[acyl-carrier-protein] reductase (n-C16:0) (EC 2.3.1.86), encoded by WP_013638607.1.
- R-3-hydroxypalmitoyl-[acyl-carrier protein] → H2O + Trans-Hexadec-2-enoyl-[acyl-carrier protein] in the cytosol. 3-hydroxyacyl-[acyl-carrier-protein] dehydratase (n-C16:0) (EC 4.2.1.59), encoded by WP_041737712.1.
- H+ + NADH + Trans-Hexadec-2-enoyl-[acyl-carrier protein] → NAD+ + Palmitoyl-ACP (n-C16:0ACP) in the cytosol. Enoyl-[acyl-carrier-protein] reductase (NADH) (n-C16:0) (EC 1.3.1.9), encoded by WP_013638474.1.
- H+ + Malonyl-[acyl-carrier protein] + Palmitoyl-ACP (n-C16:0ACP) → 3-Oxooctadecanoyl-[acyl-carrier protein] + Acyl carrier protein + CO2 in the cytosol. 3-oxoacyl-[acyl-carrier-protein] synthase (n-C18:0) (EC 2.3.1.41), encoded by WP_013638169.1 or WP_013638475.1.
- 3-Oxooctadecanoyl-[acyl-carrier protein] + H+ + NADPH ⇌ (R)-3-Hydroxyoctadecanoyl-[acyl-carrier protein] + NADP+ in the cytosol. 3-oxoacyl-[acyl-carrier-protein] reductase (n-C18:0) (EC 1.1.1.100), encoded by WP_013638607.1.
- (R)-3-Hydroxyoctadecanoyl-[acyl-carrier protein] → H2O + Trans-octadec-2-enoyl-[acyl-carrier protein] in the cytosol. 3-hydroxyacyl-[acyl-carrier-protein] dehydratase (n-C18:0) (EC 4.2.1.61), encoded by WP_041737712.1.
- H+ + NADH + Trans-octadec-2-enoyl-[acyl-carrier protein] → NAD+ + Octadecanoyl-ACP (n-C18:0ACP) in the cytosol. Enoyl-[acyl-carrier-protein] reductase (NADH) (n-C18:0) (EC 1.3.1.9), encoded by WP_013638474.1.
- Acyl carrier protein + ATP + Tetradecanoate (n-C14:0) → AMP + Myristoyl-ACP (n-C14:0ACP) + Diphosphate in the cytosol. Acyl-[acyl-carrier-protein] synthetase (n-C14:0) (EC 6.2.1.20), encoded by WP_013638050.1.
- Acyl carrier protein + ATP + Tetradecenoate (n-C14:1) → AMP + Diphosphate + Cis-tetradec-7-enoyl-[acyl-carrier protein] (n-C14:1) in the cytosol. Acyl-[acyl-carrier-protein] synthetase  (n-C14:1) (EC 6.2.1.20), encoded by WP_013638050.1.
- H+ + Malonyl-[acyl-carrier protein] + Cis-tetradec-7-enoyl-[acyl-carrier protein] (n-C14:1) → 3-oxo-cis-palm-9-eoyl-[acyl-carrier protein] + Acyl carrier protein + CO2 in the cytosol. 3-oxoacyl-[acyl-carrier-protein] synthase (n-C16:1) (EC 2.3.1.41), encoded by WP_013638169.1 or WP_013638475.1.
- 3-oxo-cis-palm-9-eoyl-[acyl-carrier protein] + H+ + NADPH → (R)-3-hydroxy-cis-palm-9-eoyl-[acyl-carrier protein] + NADP+ in the cytosol. 3-oxoacyl-[acyl-carrier-protein] reductase (n-C16:1) (EC 1.1.1.100), encoded by WP_013638607.1.
- (R)-3-hydroxy-cis-palm-9-eoyl-[acyl-carrier protein] → H2O + Trans-3-cis-9-palmitoleoyl-[acyl-carrier protein] in the cytosol. 3-hydroxyacyl-[acyl-carrier-protein] dehydratase (n-C16:1) (EC 4.2.1.61), encoded by WP_041737712.1.
- H+ + NADH + Trans-3-cis-9-palmitoleoyl-[acyl-carrier protein] → Cis-hexadec-9-enoyl-[acyl-carrier protein] (n-C16:1) + NAD+ in the cytosol. Enoyl-[acyl-carrier-protein] reductase (NADH) (n-C16:1) (EC 1.3.1.9), encoded by WP_013638474.1.
- H+ + Cis-hexadec-9-enoyl-[acyl-carrier protein] (n-C16:1) + Malonyl-[acyl-carrier protein] → 3-oxo-cis-vacc-11-enoyl-[acyl-carrier protein] + Acyl carrier protein + CO2 in the cytosol. 3-oxoacyl-[acyl-carrier-protein] synthase (n-C18:1) (EC 2.3.1.179), encoded by WP_013638169.1 or WP_013638475.1.
- 3-oxo-cis-vacc-11-enoyl-[acyl-carrier protein] + H+ + NADPH → (R)-3-hydroxy-cis-vacc-11-enoyl-[acyl-carrier protein] + NADP+ in the cytosol. 3-oxoacyl-[acyl-carrier-protein] reductase (n-C18:1) (EC 1.1.1.100), encoded by WP_013638607.1.
- (R)-3-hydroxy-cis-vacc-11-enoyl-[acyl-carrier protein] → H2O + Trans-3-cis-11-vacceoyl-[acyl-carrier protein] in the cytosol. 3-hydroxyacyl-[acyl-carrier-protein] dehydratase (n-C18:1) (EC 4.2.1.61), encoded by WP_041737712.1.
- H+ + NADH + Trans-3-cis-11-vacceoyl-[acyl-carrier protein] → NAD+ + Cis-octadec-11-enoyl-[acyl-carrier protein] (n-C18:1) in the cytosol. Enoyl-[acyl-carrier-protein] reductase (NADH) (n-C18:1) (EC 1.3.1.9), encoded by WP_013638474.1.
- Acyl carrier protein + ATP + Hexadecanoate (n-C16:0) → AMP + Palmitoyl-ACP (n-C16:0ACP) + Diphosphate in the cytosol. Acyl-[acyl-carrier-protein] synthetase  (n-C16:0) (EC 6.2.1.20), encoded by WP_013638050.1.
- Acyl carrier protein + ATP + Hexadecenoate (n-C16:1) → AMP + Cis-hexadec-9-enoyl-[acyl-carrier protein] (n-C16:1) + Diphosphate in the cytosol. Acyl-[acyl-carrier-protein] synthetase  (n-C16:1), encoded by WP_013638050.1.
- Acyl carrier protein + ATP + Octadecenoate (n-C18:1) → AMP + Cis-octadec-11-enoyl-[acyl-carrier protein] (n-C18:1) + Diphosphate in the cytosol. Acyl-[acyl-carrier-protein] synthetase  (n-C18:1), encoded by WP_013638050.1.
- Acyl carrier protein + ATP + Octadecanoate (n-C18:0) → AMP + Octadecanoyl-ACP (n-C18:0ACP) + Diphosphate in the cytosol. Acyl-[acyl-carrier-protein] synthetase  (n-C18:0) (EC 6.2.1.20), encoded by WP_013638050.1.
- Acyl carrier protein + ATP + Dodecanoate (n-C12:0) → AMP + Dodecanoyl-ACP (n-C12:0ACP) + Diphosphate in the cytosol. Acyl-[acyl-carrier-protein] synthetase  (n-C12:0) (EC 6.2.1.), encoded by WP_013638050.1.
- Acyl carrier protein + ATP + Decanoate (n-C10:0) → AMP + Decanoyl-ACP (n-C10:0ACP) + Diphosphate in the cytosol. Acyl-[acyl-carrier-protein] synthetase  (n-C10:0) (EC 6.2.1.20), encoded by WP_013638050.1.
- Acyl carrier protein + ATP + Octanoate (n-C8:0) → AMP + Octanoyl-ACP (n-C8:0ACP) + Diphosphate in the cytosol. Acyl-[acyl-carrier-protein] synthetase  (n-C8:0) (EC 6.2.1.), encoded by WP_013638050.1.
- Trans-Dec-2-enoyl-[acyl-carrier protein] ⇌ Cis-dec-3-enoyl-[acyl-carrier protein] (n-C10:1) in the cytosol. Trans-2-decenoyl-ACP isomerase, encoded by WP_041737712.1.
- Cis-dec-3-enoyl-[acyl-carrier protein] (n-C10:1) + H+ + Malonyl-[acyl-carrier protein] → 3-oxo-cis-dodec-5-enoyl-[acyl-carrier protein] + Acyl carrier protein + CO2 in the cytosol. 3-oxoacyl-[acyl-carrier-protein] synthase (n-C12:1) (EC 2.3.1.41), encoded by WP_013638169.1 or WP_013638475.1.
- 3-oxo-cis-dodec-5-enoyl-[acyl-carrier protein] + H+ + NADPH → (R)-3-hydroxy-cis-dodec-5-enoyl-[acyl-carrier protein] + NADP+ in the cytosol. 3-oxoacyl-[acyl-carrier-protein] reductase (n-C12:1) (EC 1.1.1.100), encoded by WP_013638607.1.
- (R)-3-hydroxy-cis-dodec-5-enoyl-[acyl-carrier protein] → H2O + Trans-3-cis-5-dodecenoyl-[acyl-carrier protein] in the cytosol. 3-hydroxyacyl-[acyl-carrier-protein] dehydratase (n-C12:1) (EC 4.2.1.61), encoded by WP_041737712.1.
- H+ + NADH + Trans-3-cis-5-dodecenoyl-[acyl-carrier protein] → Cis-dodec-5-enoyl-[acyl-carrier protein] (n-C12:1) + NAD+ in the cytosol. Enoyl-[acyl-carrier-protein] reductase (NADH) (n-C12:1) (EC 1.3.1.9), encoded by WP_013638474.1.
- Cis-dodec-5-enoyl-[acyl-carrier protein] (n-C12:1) + H+ + Malonyl-[acyl-carrier protein] → 3-oxo-cis-myristol-7-eoyl-[acyl-carrier protein] + Acyl carrier protein + CO2 in the cytosol. 3-oxoacyl-[acyl-carrier-protein] synthase (n-C14:1) (EC 2.3.1.41), encoded by WP_013638169.1 or WP_013638475.1.
- 3-oxo-cis-myristol-7-eoyl-[acyl-carrier protein] + H+ + NADPH → (R)-3-hydroxy-cis-myristol-7-eoyl-[acyl-carrier protein] + NADP+ in the cytosol. 3-oxoacyl-[acyl-carrier-protein] reductase (n-C14:1) (EC 1.1.1.100), encoded by WP_013638607.1.
- (R)-3-hydroxy-cis-myristol-7-eoyl-[acyl-carrier protein] → H2O + Trans-3-cis-7-myristoleoyl-[acyl-carrier protein] in the cytosol. 3-hydroxyacyl-[acyl-carrier-protein] dehydratase (n-C14:1) (EC 4.2.1.61), encoded by WP_041737712.1.
- H+ + NADH + Trans-3-cis-7-myristoleoyl-[acyl-carrier protein] → NAD+ + Cis-tetradec-7-enoyl-[acyl-carrier protein] (n-C14:1) in the cytosol. Enoyl-[acyl-carrier-protein] reductase (NADH) (n-C14:1) (EC 1.3.1.9), encoded by WP_013638474.1.
- 2 D-Alanine + ATP ⇌ ADP + D-Alanyl-D-alanine + H+ + Phosphate in the cytosol. D-alanine-D-alanine ligase (reversible) (EC 6.3.2.4), encoded by WP_013638556.1.
- D-Alanyl-D-alanine + ATP + UDP-N-acetylmuramoyl-L-alanyl-D-gamma-glutamyl-meso-2,6-diaminopimelate → ADP + H+ + Phosphate + UDP-N-acetylmuramoyl-L-alanyl-D-glutamyl-meso-2,6-diaminopimeloyl-D-alanyl-D-alanine in the cytosol. UDP-N-acetylmuramoyl-L-alanyl-D-glutamyl-meso-2,6-diaminopimeloyl-D-alanyl-D-alanine synthetase (EC 6.3.2.10), encoded by WP_013638557.1.
- Undecaprenyl phosphate + UDP-N-acetylmuramoyl-L-alanyl-D-glutamyl-meso-2,6-diaminopimeloyl-D-alanyl-D-alanine → Undecaprenyl-diphospho-N-acetylmuramoyl-L-alanyl-D-glutamyl-meso-2,6-diaminopimeloyl-D-alanyl-D-alanine + UMP in the cytosol. Phospho-N-acetylmuramoyl-pentapeptide-transferase (meso-2,6-diaminopimelate) (EC 2.7.8.13), encoded by WP_013638211.1.
- UDP-N-acetyl-D-glucosamine + Undecaprenyl-diphospho-N-acetylmuramoyl-L-alanyl-D-glutamyl-meso-2,6-diaminopimeloyl-D-alanyl-D-alanine → H+ + Undecaprenyl-diphospho-N-acetylmuramoyl-(N-acetylglucosamine)-L-ala-D-glu-meso-2,6-diaminopimeloyl-D-ala-D-ala + UDP in the cytosol. UDP-N-acetylglucosamine-N-acetylmuramyl-(pentapeptide)pyrophosphoryl-undecaprenol N-acetylglucosamine transferase (EC 2.4.1.227), encoded by WP_013638088.1.
- ATP [cytosol] + CoA [cytosol] + Decanoate (n-C10:0) [periplasm] + H+ [periplasm] → AMP [cytosol] + Decanoyl-CoA (n-C10:0CoA) [cytosol] + H+ [cytosol] + Diphosphate [cytosol]. Fatty-acid-CoA ligase (decanoate transport via vectoral Co-A coupling), encoded by WP_013638050.1.
- Decanoyl-CoA (n-C10:0CoA) + H2O → CoA + Decanoate (n-C10:0) + H+ in the cytosol. Fatty-acid-CoA thioesterase (decanoate) (EC 3.1.2.2), no gene assigned.
- ATP [cytosol] + CoA [cytosol] + Dodecanoate (n-C12:0) [periplasm] + H+ [periplasm] → AMP [cytosol] + Dodecanoyl-CoA (n-C12:0CoA) [cytosol] + H+ [cytosol] + Diphosphate [cytosol]. Fatty-acid-CoA ligase (dodecanoate transport via vectoral Co-A coupling), encoded by WP_013638050.1.
- Dodecanoyl-CoA (n-C12:0CoA) + H2O → CoA + Dodecanoate (n-C12:0) + H+ in the cytosol. Fatty-acid-CoA thioesterase (dodecanoate) (EC 3.1.2.2), no gene assigned.
- ATP [cytosol] + CoA [cytosol] + H+ [periplasm] + Tetradecanoate (n-C14:0) [periplasm] → AMP [cytosol] + H+ [cytosol] + Diphosphate [cytosol] + Tetradecanoyl-CoA (n-C14:0CoA) [cytosol]. Fatty-acid-CoA ligase (tetradecanoate transport via vectoral Co-A coupling), encoded by WP_013638050.1.
- H2O + Tetradecanoyl-CoA (n-C14:0CoA) → CoA + H+ + Tetradecanoate (n-C14:0) in the cytosol. Fatty-acid-CoA thioesterase (tetradecanoate) (EC 3.1.2.2), no gene assigned.
- ATP [cytosol] + CoA [cytosol] + H+ [periplasm] + Tetradecenoate (n-C14:1) [periplasm] → AMP [cytosol] + H+ [cytosol] + Diphosphate [cytosol] + Tetradecenoyl-CoA (n-C14:1CoA) [cytosol]. Fatty-acid-CoA ligase (tetradecenoate transport via vectoral Co-A coupling), encoded by WP_013638050.1.
- H2O + Tetradecenoyl-CoA (n-C14:1CoA) → CoA + H+ + Tetradecenoate (n-C14:1) in the cytosol. Fatty-acid-CoA thioesterase (tetradecenoate), no gene assigned.
- ATP [cytosol] + CoA [cytosol] + H+ [periplasm] + Hexadecanoate (n-C16:0) [periplasm] → AMP [cytosol] + H+ [cytosol] + Palmitoyl-CoA (n-C16:0CoA) [cytosol] + Diphosphate [cytosol]. Fatty-acid-CoA ligase (hexadecanoate transport via vectoral Co-A coupling), encoded by WP_013638050.1.
- ATP [cytosol] + CoA [cytosol] + H+ [periplasm] + Hexadecenoate (n-C16:1) [periplasm] → AMP [cytosol] + H+ [cytosol] + Hexadecenoyl-CoA (n-C16:1CoA) [cytosol] + Diphosphate [cytosol]. Fatty-acid-CoA ligase (hexadecenoate transport via vectoral Co-A coupling), encoded by WP_013638050.1.
- H2O + Hexadecenoyl-CoA (n-C16:1CoA) → CoA + H+ + Hexadecenoate (n-C16:1) in the cytosol. Fatty-acid-CoA thioesterase (hexadecenoate), no gene assigned.
- ATP [cytosol] + CoA [cytosol] + H+ [periplasm] + Octadecanoate (n-C18:0) [periplasm] → AMP [cytosol] + H+ [cytosol] + Diphosphate [cytosol] + Stearoyl-CoA (n-C18:0CoA) [cytosol]. Fatty-acid-CoA ligase (octadecanoate transport via vectoral Co-A coupling), encoded by WP_013638050.1.
- ATP [cytosol] + CoA [cytosol] + H+ [periplasm] + Octadecenoate (n-C18:1) [periplasm] → AMP [cytosol] + H+ [cytosol] + Octadecenoyl-CoA (n-C18:1CoA) [cytosol] + Diphosphate [cytosol]. Fatty-acid-CoA ligase (octadecenoate transport via vectoral Co-A coupling), encoded by WP_013638050.1.
- H2O + Octadecenoyl-CoA (n-C18:1CoA) → CoA + H+ + Octadecenoate (n-C18:1) in the cytosol. Fatty-acid-CoA thioesterase (octadecenoate), no gene assigned.
- ATP [cytosol] + CoA [cytosol] + H+ [periplasm] + Hexanoate (n-C6:0) [periplasm] → AMP [cytosol] + H+ [cytosol] + Hexanoyl-CoA (n-C6:0CoA) [cytosol] + Diphosphate [cytosol]. Fatty-acid-CoA ligase (hexanoate transport via vectoral Co-A coupling), encoded by WP_013638050.1.
- H2O + Hexanoyl-CoA (n-C6:0CoA) → CoA + H+ + Hexanoate (n-C6:0) in the cytosol. Fatty-acid-CoA thioesterase (hexanoate), no gene assigned.
- ATP [cytosol] + CoA [cytosol] + H+ [periplasm] + Octanoate (n-C8:0) [periplasm] → AMP [cytosol] + H+ [cytosol] + Octanoyl-CoA (n-C8:0CoA) [cytosol] + Diphosphate [cytosol]. Fatty-acid-CoA ligase (octanoate transport via vectoral Co-A coupling), encoded by WP_013638050.1.
- H2O + Octanoyl-CoA (n-C8:0CoA) → CoA + H+ + Octanoate (n-C8:0) in the cytosol. Fatty-acid-CoA thioesterase (octanoate), no gene assigned.
- Acetyl-CoA + D-Glucosamine 1-phosphate → N-Acetyl-D-glucosamine 1-phosphate + CoA + H+ in the cytosol. Glucosamine-1-phosphate N-acetyltransferase (EC 2.3.1.157), encoded by WP_013639039.1.
- N-Acetyl-D-glucosamine 1-phosphate + H+ + UTP → Diphosphate + UDP-N-acetyl-D-glucosamine in the cytosol. UDP-N-acetylglucosamine diphosphorylase (EC 2.7.7.23), encoded by WP_013639039.1.
- Phosphoenolpyruvate + UDP-N-acetyl-D-glucosamine → Phosphate + UDP-N-acetyl-3-O-(1-carboxyvinyl)-D-glucosamine in the cytosol. UDP-N-acetylglucosamine 1-carboxyvinyltransferase (EC 2.5.1.7), encoded by WP_013637978.1.
- H+ + NADPH + UDP-N-acetyl-3-O-(1-carboxyvinyl)-D-glucosamine → NADP+ + UDP-N-acetylmuramate in the cytosol. UDP-N-acetylenolpyruvoylglucosamine reductase (EC 1.3.1.98), encoded by WP_013638322.1.
- L-Alanine + ATP + UDP-N-acetylmuramate → ADP + H+ + Phosphate + UDP-N-acetylmuramoyl-L-alanine in the cytosol. UDP-N-acetylmuramoyl-L-alanine synthetase (EC 6.3.2.8), encoded by WP_013637958.1.
- ATP + D-Glutamate + UDP-N-acetylmuramoyl-L-alanine → ADP + H+ + Phosphate + UDP-N-acetylmuramoyl-L-alanyl-D-glutamate in the cytosol. UDP-N-acetylmuramoyl-L-alanyl-D-glutamate synthetase (EC 6.3.2.9), encoded by WP_013638086.1.
- Meso-2,6-Diaminoheptanedioate + ATP + UDP-N-acetylmuramoyl-L-alanyl-D-glutamate → ADP + H+ + Phosphate + UDP-N-acetylmuramoyl-L-alanyl-D-gamma-glutamyl-meso-2,6-diaminopimelate in the cytosol. UDP-N-acetylmuramoyl-L-alanyl-D-glutamyl-meso-2,6-diaminopimelate synthetase (EC 6.3.2.13), encoded by WP_083801984.1.
- D-Glucose 1-phosphate + H+ + UTP → Diphosphate + UDPglucose in the cytosol. UTP-glucose-1-phosphate uridylyltransferase (irreversible) (EC 2.7.7.9), encoded by WP_013638984.1.
- H2O + 2 NAD+ + UDPglucose → 3 H+ + 2 NADH + UDP-D-glucuronate in the cytosol. UDPglucose 6-dehydrogenase (EC 1.1.1.22), encoded by WP_013638206.1.
- D-Fructose 6-phosphate + L-Glutamine → D-Glucosamine 6-phosphate + L-Glutamate in the cytosol. Glutamine-fructose-6-phosphate transaminase (EC 2.6.1.16), encoded by WP_013637975.1.
- D-Glucosamine 1-phosphate ⇌ D-Glucosamine 6-phosphate in the cytosol. Phosphoglucosamine mutase (EC 5.4.2.10), encoded by WP_013638006.1.
- D-Glutamate ⇌ L-Glutamate in the cytosol. Glutamate racemase (EC 5.1.1.3), encoded by WP_013637633.1.
- H2O + 1D-myo-Inositol 1-phosphate → Myo-Inositol + Phosphate in the cytosol. Myo-inositol 1-phosphatase (EC 3.1.3.25), encoded by WP_013638565.1.
- DTDP-4-dehydro-6-deoxy-L-mannose + H+ + NADPH → DTDP-L-rhamnose + NADP+ in the cytosol. DTDP-4-dehydrorhamnose reductase (EC 1.1.1.133), encoded by WP_013638956.1.
- H2O + Undecaprenyl diphosphate → H+ + Phosphate + Undecaprenyl phosphate in the cytosol. Undecaprenyl-diphosphatase, encoded by WP_013637908.1.
- Undecaprenyl phosphate + Uridine 5''-diphospho-{beta}-4-deoxy-4-amino-L-arabinose → Undecaprenyl phosphate-4-amino-4-deoxy-L-arabinose + UDP in the cytosol. Undecaprenyl phosphate 4-amino-4-deoxy L-arabinose synthase, encoded by WP_013637744.1.
- H2O + Undecaprenyl diphosphate → H+ + Phosphate + Undecaprenyl phosphate in the extracellular space. Undecaprenyl-diphosphatase (periplasm), encoded by WP_013637908.1.
- Undecaprenyl phosphate [extracellular space] → Undecaprenyl phosphate [cytosol]. Undecaprenyl phosphate transport (external to cytoplasm), no gene assigned.
- GDP-D-mannose + H2O → GMP + 2 H+ + D-Mannose 1-phosphate in the cytosol. GDP-mannose phyrophosphatase (EC 3.6.1.21), no gene assigned.
- GDP + H+ + D-Mannose 1-phosphate → GDP-D-mannose + Phosphate in the cytosol. Mannose-1-phosphate guanylyltransferase (GDP) (EC 2.7.7.22), encoded by WP_013638946.1.

Genes: WP_041737712.1, WP_013638607.1, WP_013638169.1, WP_013638475.1, WP_013638050.1, WP_013638556.1, WP_013638474.1, WP_013639039.1, WP_013638984.1, WP_013637975.1, WP_013637633.1, WP_013638946.1, WP_013638565.1, WP_013638211.1, WP_013638006.1, WP_013638956.1, WP_083801984.1, WP_013637978.1, WP_013638088.1, WP_013638086.1, WP_013637958.1, WP_013638322.1, WP_013637908.1, WP_013638206.1, WP_013638557.1, WP_013637744.1

Subsystem: Cell Envelope Biosynthesis